L-histidine biosynthesis in Pseudooceanicola sediminis

Class: Amino-acid biosynthesis. Proteins placed by automatic annotation (unreviewed entries).

Sub-pathway: L-histidine from 5-phospho-alpha-D-ribose 1-diphosphate
Step 1 of 9: ATP phosphoribosyltransferase (EC 2.4.2.17). Genes: DL237_06940 (A0A399J250)
  1-(5-phospho-beta-D-ribosyl)-ATP + diphosphate = 5-phospho-alpha-D-ribose 1-diphosphate + ATP [RHEA:18473]
Step 2 of 9: phosphoribosyl-ATP diphosphatase (EC 3.6.1.31). Genes: hisE (DL237_14085, A0A399IYA3)
  1-(5-phospho-beta-D-ribosyl)-ATP + H2O = 1-(5-phospho-beta-D-ribosyl)-5'-AMP + diphosphate + H(+) [RHEA:22828]
Step 3 of 9: phosphoribosyl-AMP cyclohydrolase (EC 3.5.4.19); phosphoribosyl-ATP diphosphatase (EC 3.6.1.31). Genes: hisI (DL237_01220, A0A399J5N4)
  1-(5-phospho-beta-D-ribosyl)-5'-AMP + H2O = 1-(5-phospho-beta-D-ribosyl)-5-[(5-phospho-beta-D-ribosylamino)methylideneamino]imidazole-4-carboxamide [RHEA:20049]
  1-(5-phospho-beta-D-ribosyl)-ATP + H2O = 1-(5-phospho-beta-D-ribosyl)-5'-AMP + diphosphate + H(+) [RHEA:22828]
Step 4 of 9: 1-(5-phosphoribosyl)-5-[(5-phosphoribosylamino)methylideneamino]imidazole-4-carboxamide isomerase (EC 5.3.1.16). Genes: hisA (DL237_14070, A0A399IY02)
  1-(5-phospho-beta-D-ribosyl)-5-[(5-phospho-beta-D-ribosylamino)methylideneamino]imidazole-4-carboxamide = 5-[(5-phospho-1-deoxy-D-ribulos-1-ylimino)methylamino]-1-(5-phospho-beta-D-ribosyl)imidazole-4-carboxamide [RHEA:15469]
Step 5 of 9: imidazole glycerol-phosphate synthase (EC 4.3.2.10). Genes: hisF (DL237_14080, A0A399IYM4)
  5-[(5-phospho-1-deoxy-D-ribulos-1-ylimino)methylamino]-1-(5-phospho-beta-D-ribosyl)imidazole-4-carboxamide + L-glutamine = D-erythro-1-(imidazol-4-yl)glycerol 3-phosphate + 5-amino-1-(5-phospho-beta-D-ribosyl)imidazole-4-carboxamide + L-glutamate + H(+) [RHEA:24793]
Step 5 of 9: imidazole glycerol-phosphate synthase (EC 4.3.2.10); glutaminase (EC 3.5.1.2). Genes: hisH (DL237_14060, A0A399IYG8)
  5-[(5-phospho-1-deoxy-D-ribulos-1-ylimino)methylamino]-1-(5-phospho-beta-D-ribosyl)imidazole-4-carboxamide + L-glutamine = D-erythro-1-(imidazol-4-yl)glycerol 3-phosphate + 5-amino-1-(5-phospho-beta-D-ribosyl)imidazole-4-carboxamide + L-glutamate + H(+) [RHEA:24793]
  L-glutamine + H2O = L-glutamate + NH4(+) [RHEA:15889]
Step 6 of 9: imidazoleglycerol-phosphate dehydratase (EC 4.2.1.19). Genes: hisB (DL237_14055, A0A399IYJ8)
  D-erythro-1-(imidazol-4-yl)glycerol 3-phosphate = 3-(imidazol-4-yl)-2-oxopropyl phosphate + H2O [RHEA:11040]
Step 7 of 9: histidinol-phosphate transaminase (EC 2.6.1.9). Genes: hisC (DL237_17405, A0A399IWC0)
  L-histidinol phosphate + 2-oxoglutarate = 3-(imidazol-4-yl)-2-oxopropyl phosphate + L-glutamate [RHEA:23744]
Step 8 of 9: histidinol-phosphatase (EC 3.1.3.15). Genes: hisN (DL237_11635, A0A399IZA8)
  L-histidinol phosphate + H2O = L-histidinol + phosphate [RHEA:14465]
Step 9 of 9: histidinol dehydrogenase (EC 1.1.1.23). Genes: hisD (DL237_10875, A0A399J7M8)
  L-histidinol + 2 NAD(+) + H2O = L-histidine + 2 NADH + 3 H(+) [RHEA:20641]
